Organism: Brassica rapa
Source: MapMan bin assignment (PLAZA 5.0)

Subgroup 1 (10):
BraA07t31386Z, BraA07t31672Z, BraA07t31670Z, BraA07t31669Z, BraA08t34910Z, BraA07t30510Z, BraA05t21573Z, BraA02t07060Z, BraA02t07061Z, BraA02t07059Z

Subgroup 2 (5):
BraA02t08280Z, BraA06t27257Z, BraA02t09214Z, BraA09t37986Z, BraA01t03115Z

Subgroup 3 (20):
BraA09t36106Z BraA07t30181Z BraA03t14982Z BraA03t14998Z BraA08t33847Z BraA08t33905Z BraA04t15844Z BraA02t06065Z BraA03t15590Z BraA08t33848Z BraA05t19559Z BraA09t39301Z BraA03t14997Z BraA08t33906Z BraA05t22297Z BraA03t14949Z BraA03t14999Z BraA08t33846Z BraA09t41701Z BraA07t29011Z

MapMan bin: External stimuli response > pathogen > defense mechanisms > defensin activities
Identifier: 26.9.3.2
Parent bin: External stimuli response > pathogen > defense mechanisms
Child terms with annotated genes: External stimuli response > pathogen > defense mechanisms > defensin activities > defensin (PDF1) (10); External stimuli response > pathogen > defense mechanisms > defensin activities > defensin (PDF2) (5); External stimuli response > pathogen > defense mechanisms > defensin activities > defensin (PDF3) (20)
